# Sphingolipid metabolism - Curtobacterium flaccumfaciens pv. flaccumfaciens P990
KEGG pathway cqf00600
Organism: Curtobacterium flaccumfaciens pv. flaccumfaciens P990 (Prokaryotes > Bacteria > Actinomycetota > Curtobacterium)
Projected from a reference pathway through KEGG orthologs, so not all of it need apply to this organism.
Class: Metabolism > Lipid metabolism

Reactions:
- Digalactosylceramide => Galactosylceramide. Digalactosylceramide + H2O <=> Galactosylceramide + D-Galactose (R04019, EC 3.2.1.22). Catalysed by alpha-galactosidase: GBG65_01970, GBG65_18235.
- Lactosylceramide => Glucosylceramide. Lactosylceramide + H2O <=> Glucosylceramide + D-Galactose (R03355, EC 3.2.1.23). Catalysed by beta-galactosidase: GBG65_09230.
- Gangliotriaosylceramide-II3 sulfate => Lactosylceramide sulfate. Gangliotriaosylceramide-II3 sulfate + H2O <=> Lactosylceramide sulfate + N-Acetyl-D-galactosamine (R12963, EC 3.2.1.52). Catalysed by hexosaminidase: GBG65_03845, GBG65_09550.
- Globoside => alpha-D-Galactosyl-(1->4)-beta-D-galactosyl-(1->4)-beta-D-glucosyl-(1<->1)-ceramide. alpha-D-Galactosyl-(1->4)-beta-D-galactosyl-(1->4)-beta-D-glucosyl-(1<->1)-ceramide + N-Acetyl-D-galactosamine <=> Globoside + H2O (R04184, EC 3.2.1.52). Catalysed by hexosaminidase: GBG65_03845, GBG65_09550.
- alpha-D-Galactosyl-(1->4)-beta-D-galactosyl-(1->4)-beta-D-glucosyl-(1<->1)-ceramide => Lactosylceramide. alpha-D-Galactosyl-(1->4)-beta-D-galactosyl-(1->4)-beta-D-glucosyl-(1<->1)-ceramide + H2O <=> D-Galactose + Lactosylceramide (R03618, EC 3.2.1.22). Catalysed by alpha-galactosidase: GBG65_01970, GBG65_18235.
- N-Acetyl-D-galactosaminyl-(N-acetylneuraminyl)-D-galactosyl-D-glucosylceramide => GM3. N-Acetyl-D-galactosaminyl-(N-acetylneuraminyl)-D-galactosyl-D-glucosylceramide + H2O <=> GM3 + N-Acetyl-D-galactosamine (R04586, EC 3.2.1.52). Catalysed by hexosaminidase: GBG65_03845, GBG65_09550.
- GA2 => Lactosylceramide. GA2 + H2O <=> Lactosylceramide + N-Acetyl-D-galactosamine (R03492, EC 3.2.1.52). Catalysed by hexosaminidase: GBG65_03845, GBG65_09550.
